Sporosarcina pasteurii BNCC 337394
==================================

Carbohydrate-active enzymes of this genome, by CAZy family (locus or protein name [GenBank protein]).
Taxonomy ID: 1474
Lineage: cellular organisms; Bacteria; Bacillati; Bacillota; Bacilli; Caryophanales; Caryophanaceae; Sporosarcina
Glycoside Hydrolases (GH) in 9 proteins; GlycosylTransferases (GT) in 15 proteins; Carbohydrate Esterases (CE) in 4 proteins; Carbohydrate-Binding Modules (CBM) in 9 proteins

GH4
  E2C16_10410 [QBQ06054.1]
GH13
  E2C16_09745 [QBQ05934.1]
GH23
  E2C16_09625 [QBQ07117.1]
GH65
  E2C16_10245 [QBQ06023.1]
  E2C16_10215 [QBQ06017.1]
GH73
  E2C16_11320 [QBQ06218.1]
GHnc
  E2C16_05750 [QBQ05204.1]
GT2+GT2
  E2C16_06445 [QBQ05333.1]
GT4
  E2C16_07360 (BshA) [QBQ05494.1]
  E2C16_11325 [QBQ06219.1]
  E2C16_11225 [QBQ06200.1]
GT26
  E2C16_11290 [QBQ06212.1]
GT28
  E2C16_05390 [QBQ05138.1]
GT51
  E2C16_02600 [QBQ07030.1]
  E2C16_01420 [QBQ04447.1]
  E2C16_11760 [QBQ06301.1]
  E2C16_03375 [QBQ04771.1]
  E2C16_07295 [QBQ05481.1]
GT119
  E2C16_09255 [QBQ05846.1]
  E2C16_09050 (FtsW) [QBQ05807.1]
  E2C16_15080 [QBQ06880.1]
GTnc
  E2C16_11935 [QBQ06336.1]
CE4
  E2C16_07855 [QBQ05586.1]
  E2C16_02940 (fragment) [QBQ04699.1]
  E2C16_00415 (PdaA) [QBQ04279.1]
CE9
  E2C16_07970 (NagA) [QBQ05607.1]
CBM50
  E2C16_02445 [QBQ04607.1]
  E2C16_13500 [QBQ06592.1]
  E2C16_04950 [QBQ05058.1]
  E2C16_07555 [QBQ05531.1]
CBM50+CBM50
  E2C16_01945 [QBQ04517.1]
CBM50+CBM50+CBM50
  E2C16_07930 [QBQ05599.1]
  E2C16_11355 [QBQ07145.1]
CBM50+CBM50+GH18
  E2C16_02025 [QBQ04532.1]
  E2C16_05540 [QBQ05164.1]